Pathway: Lipoic acid metabolism - Pyrobaculum ferrireducens
KEGG pathway pyr00785
Organism: Pyrobaculum ferrireducens (Prokaryotes > Archaea > Thermoproteota > Pyrobaculum)
Derived from the reference map by orthology, which does not show that the pathway is active here.
Class: Metabolism > Metabolism of cofactors and vitamins

Pyruvate oxidation, pyruvate => acetyl-CoA (module M00307, complete in this genome)
Step 1: Pyruvate + Thiamin diphosphate => 2-(alpha-Hydroxyethyl)thiamine diphosphate. Pyruvate + Thiamin diphosphate <=> 2-(alpha-Hydroxyethyl)thiamine diphosphate + CO2 (R00014, EC 1.2.4.1). Catalysed by pyruvate dehydrogenase E1 component subunit alpha: P186_1851; pyruvate dehydrogenase E1 component subunit beta: P186_1852.
Step 2: 2-(alpha-Hydroxyethyl)thiamine diphosphate + Enzyme N6-(lipoyl)lysine <=> [Dihydrolipoyllysine-residue acetyltransferase] S-acetyldihydrolipoyllysine + Thiamin diphosphate (R03270, EC 1.2.4.1). Catalysed by pyruvate dehydrogenase E1 component subunit alpha: P186_1851; pyruvate dehydrogenase E1 component subunit beta: P186_1852.
Step 3: [Dihydrolipoyllysine-residue acetyltransferase] S-acetyldihydrolipoyllysine => Acetyl-CoA + Enzyme N6-(dihydrolipoyl)lysine. Acetyl-CoA + Enzyme N6-(dihydrolipoyl)lysine <=> CoA + [Dihydrolipoyllysine-residue acetyltransferase] S-acetyldihydrolipoyllysine (R02569, EC 2.3.1.12). Catalysed by pyruvate dehydrogenase E2 component (dihydrolipoyllysine-residue acetyltransferase): P186_1853.
* Alternative to steps 1-3: Pyruvate => Acetyl-CoA. Pyruvate + CoA + NAD+ <=> Acetyl-CoA + CO2 + NADH + H+ (R00209, EC 1.2.1.104). Catalysed by pyruvate dehydrogenase E1 component subunit alpha: P186_1851; pyruvate dehydrogenase E1 component subunit beta: P186_1852; dihydrolipoyl dehydrogenase: P186_1854; pyruvate dehydrogenase E2 component (dihydrolipoyllysine-residue acetyltransferase): P186_1853. Alternatively: 2 Reduced ferredoxin + Acetyl-CoA + CO2 + 2 H+ <=> 2 Oxidized ferredoxin + Pyruvate + CoA (R01196, EC 1.2.7.1). Catalysed by pyruvate ferredoxin oxidoreductase alpha subunit: P186_1328, P186_2133, P186_2452; pyruvate ferredoxin oxidoreductase beta subunit: P186_1329, P186_2132, P186_2453; pyruvate ferredoxin oxidoreductase delta subunit: P186_1327, P186_2451; pyruvate ferredoxin oxidoreductase gamma subunit: P186_1326, P186_2134, P186_2450.
Step 4: Enzyme N6-(dihydrolipoyl)lysine <=> Enzyme N6-(lipoyl)lysine. Enzyme N6-(dihydrolipoyl)lysine + NAD+ <=> Enzyme N6-(lipoyl)lysine + NADH + H+ (R07618, EC 1.8.1.4). Catalysed by dihydrolipoyl dehydrogenase: P186_1854.

Lipoic acid biosynthesis, plants and bacteria, octanoyl-ACP => dihydrolipoyl-E2/H (module M00881, complete in this genome)
Step 1: Octanoyl-[acp] => [Lipoyl-carrier protein E2]-N6-octanoyl-L-lysine. Octanoyl-[acp] + Lipoyl-carrier protein E2 <=> [Lipoyl-carrier protein E2]-N6-octanoyl-L-lysine + Acyl-carrier protein (R12427, EC 2.3.1.181). Catalysed by lipoyl(octanoyl) transferase: P186_1855.
Step 2: [Lipoyl-carrier protein E2]-N6-octanoyl-L-lysine => Enzyme N6-(dihydrolipoyl)lysine. [Lipoyl-carrier protein E2]-N6-octanoyl-L-lysine + [Fe-S] cluster scaffold protein carrying a [4Fe-4S]2+ cluster + 2 S-Adenosyl-L-methionine + 2 Reduced [2Fe-2S] ferredoxin + 8 H+ <=> Enzyme N6-(dihydrolipoyl)lysine + [Fe-S] cluster scaffold protein + 2 Hydrogen sulfide + 4 Fe2+ + 2 L-Methionine + 2 5'-Deoxyadenosine + 2 Oxidized [2Fe-2S] ferredoxin (R12423, EC 2.8.1.8). Catalysed by lipoyl synthase: P186_1850.
Step 3: From the substrate of step 1: Octanoyl-[acp] => [Glycine cleavage system H]-N6-octanoyl-L-lysine. Octanoyl-[acp] + Glycine cleavage system H <=> [Glycine cleavage system H]-N6-octanoyl-L-lysine + Acyl-carrier protein (R12428, EC 2.3.1.181). Catalysed by lipoyl(octanoyl) transferase: P186_1855.
Step 4: [Glycine cleavage system H]-N6-octanoyl-L-lysine => Dihydrolipoylprotein. [Glycine cleavage system H]-N6-octanoyl-L-lysine + [Fe-S] cluster scaffold protein carrying a [4Fe-4S]2+ cluster + 2 S-Adenosyl-L-methionine + 2 Reduced [2Fe-2S] ferredoxin + 8 H+ <=> Dihydrolipoylprotein + [Fe-S] cluster scaffold protein + 2 Hydrogen sulfide + 4 Fe2+ + 2 L-Methionine + 2 5'-Deoxyadenosine + 2 Oxidized [2Fe-2S] ferredoxin (R12424, EC 2.8.1.8). Catalysed by lipoyl synthase: P186_1850.

Further reactions
* Dihydrolipoylprotein <=> Lipoylprotein. Dihydrolipoylprotein + NAD+ <=> Lipoylprotein + NADH + H+ (R03815, EC 1.8.1.4). Catalysed by dihydrolipoyl dehydrogenase: P186_1854.

Modules complete in this genome
* Pyruvate oxidation, pyruvate => acetyl-CoA (M00307)
* Lipoic acid biosynthesis, plants and bacteria, octanoyl-ACP => dihydrolipoyl-E2/H (M00881)
